Organism: Davidia involucrata
Source: MapMan bin assignment (PLAZA 5.0)

Genes assigned to this bin (6):
Dinv01630, Dinv03091, Dinv20242, Dinv26671, Dinv42624, Dinv44850

MapMan bin: Protein homeostasis > ubiquitin-proteasome system > ubiquitin-fold protein deconjugation > ubiquitin deconjugation > UBP deubiquitinase activities > deubiquitinase (UBP15-21)
Identifier: 19.2.3.1.1.6
Parent bin: Protein homeostasis > ubiquitin-proteasome system > ubiquitin-fold protein deconjugation > ubiquitin deconjugation > UBP deubiquitinase activities
